Pathway: Selenocompound metabolism - Aquisalimonas sp. 2447
KEGG pathway nax00450
Organism: Aquisalimonas sp. 2447 (Prokaryotes > Bacteria > other Gammaproteobacteria > Aquisalimonas)
The steps and any description are KEGG's general ones. This genome's genes are matched to them by orthology.
Class: Metabolism > Metabolism of other amino acids

Reactions:
* L-Selenocysteine => L-Alanine + Hydrogen selenide. L-Selenocysteine + Reduced acceptor <=> Hydrogen selenide + L-Alanine + Acceptor (R03599, EC 4.4.1.16). Catalysed by cysteine desulfurase / selenocysteine lyase: HC341_13240.
* Hydrogen selenide => Selenophosphoric acid. ATP + Hydrogen selenide + H2O <=> AMP + Selenophosphoric acid + Orthophosphate (R03595, EC 2.7.9.3). Catalysed by selenide, water dikinase: selD (HC341_03540).
* L-Seryl-tRNA(Sec) + Selenophosphoric acid => L-Selenocysteinyl-tRNA(Sec). L-Seryl-tRNA(Sec) + Selenophosphoric acid <=> L-Selenocysteinyl-tRNA(Sec) + Orthophosphate (R08219, EC 2.9.1.1). Catalysed by L-seryl-tRNA(Ser) seleniumtransferase: HC341_01825.
* Selenate => Adenylyl selenate. ATP + Selenate <=> Diphosphate + Adenylyl selenate (R04929, EC 2.7.7.4). Catalysed by sulfate adenylyltransferase: HC341_16420.
* Selenohomocysteine => L-Selenomethionine. Selenohomocysteine + 5-Methyltetrahydropteroyltri-L-glutamate <=> L-Selenomethionine + Tetrahydropteroyltri-L-glutamate (R09365, EC 2.1.1.13). Catalysed by 5-methyltetrahydrofolate--homocysteine methyltransferase: metH (HC341_14690).
* L-Selenomethionine => Selenomethionyl-tRNA(Met). ATP + L-Selenomethionine + tRNA(Met) <=> AMP + Diphosphate + Selenomethionyl-tRNA(Met) (R04773, EC 6.1.1.10). Catalysed by methionyl-tRNA synthetase: metG (HC341_05560).
* Selenite => Hydrogen selenide. Hydrogen selenide + 3 NADP+ + 3 H2O <=> Selenite + 3 NADPH + 5 H+ (R03596, EC 1.8.1.9). Catalysed by thioredoxin reductase (NADPH): trxB (HC341_17340), trxB (HC341_08620).
* Methylselenic acid => Methaneselenol. 2 NADPH + 2 H+ + Methylselenic acid <=> 2 NADP+ + 2 H2O + Methaneselenol (R09372, EC 1.8.1.9). Catalysed by thioredoxin reductase (NADPH): trxB.
